# C5-Branched dibasic acid metabolism - Fusobacterium hominis
KEGG pathway fho00660
Organism: Fusobacterium hominis (Prokaryotes > Bacteria > Fusobacteriota > Fusobacterium)
The steps and any description are KEGG's general ones. This genome's genes are matched to them by orthology.
Class: Metabolism > Carbohydrate metabolism

Reactions:
  L-threo-3-Methylaspartate <=> L-Glutamate (R00262, EC 5.4.99.1). Catalysed by methylaspartate mutase sigma subunit: H9Q81_10140; methylaspartate mutase epsilon subunit: H9Q81_10150.
  L-threo-3-Methylaspartate => Mesaconate. L-threo-3-Methylaspartate <=> Mesaconate + Ammonia (R03696, EC 4.3.1.2). Catalysed by methylaspartate ammonia-lyase: H9Q81_10155.
